Amino acids and related molecules in Desulfamplus magnetovallimortis
Subsystem of EMBL GEMs Desulfamplus magnetovallimortis, a genome-scale metabolic model of Desulfamplus magnetovallimortis. It holds 13 reactions and 10 genes.
The model file names no subsystems; reactions are grouped by the subsystem or pathway that their identifiers have in BiGG, VMH, KEGG or MetaCyc, so a group may be only a fragment of its pathway.

1. Arginase (ARGN_1), EC 3.5.3.1
   L-Arginine + H2O → Urea + L Ornithine  (cytosol)
   Genes: WP_080799644.1

2. Ornithine carbamoyltransferase (OCBT_1), EC 2.1.3.3
   Carbamoyl phosphate + L Ornithine ⇌ L-Citrulline + H+ + Phosphate  (cytosol)
   Genes: WP_080799346.1

3. Ornithine transaminase (ORNTA_1), EC 2.6.1.13
   2-Oxoglutarate + L Ornithine → L-Glutamate + L-Glutamate 5-semialdehyde  (cytosol)
   Genes: WP_080804108.1

4. Histidinol phosphate transaminase (HSTPTr), EC 2.6.1.9
   L-Glutamate + 3-(Imidazol-4-yl)-2-oxopropyl phosphate → 2-Oxoglutarate + H+ + L-Histidinol phosphate  (cytosol)
   Genes: WP_080799440.1 or WP_080805646.1

5. Dihydroxy acid dehydratase  2 3 dihydroxy 3 methylpentanoate (DHAD3)
   (R)-2,3-Dihydroxy-3-methylpentanoate → H2O + R 2 Oxo 3 methylpentanoate  (cytosol)
   Genes: WP_080808830.1

6. Isoleucine dehydrogenase (ILEDHr), EC 1.4.1.20, 1.4.1.9
   H2O + L-Isoleucine + Nicotinamide adenine dinucleotide ⇌ H+ + Nicotinamide adenine dinucleotide - reduced + Ammonium + R 2 Oxo 3 methylpentanoate  (cytosol)

7. Imidazole glycerol 3 phosphate synthase (IG3PS_1), EC 2.4.2.-, 4.1.3.-, 4.3.2.
   L-Glutamine + 5-[(5-phospho-1-deoxyribulos-1-ylamino)methylideneamino]-1-(5-phosphoribosyl)imidazole-4-carboxamide → 5-Amino-1-(5-Phospho-D-ribosyl)imidazole-4-carboxamide + D-erythro-1-(Imidazol-4-yl)glycerol 3-phosphate + L-Glutamate + 2 H+  (cytosol)
   Genes: WP_080805644.1

8. Imidazoleglycerol phosphate dehydratase (IGPDH_1), EC 4.2.1.19
   D-erythro-1-(Imidazol-4-yl)glycerol 3-phosphate + H+ → H2O + 3-(Imidazol-4-yl)-2-oxopropyl phosphate  (cytosol)
   Genes: WP_080799666.1

9. Imidazolonepropionase (IZPN_1), EC 3.5.2, 3.5.2.7
   H2O + 4-Imidazolone-5-propanoate → N-Formimidoyl-L-glutamate  (cytosol)
   Genes: WP_080799615.1

10. Methylmalonate semialdehyde dehydrogenase  acylating (MMSDHir)
   Coenzyme A + Nicotinamide adenine dinucleotide + S Methylmalonate semialdehyde → CO2 + Nicotinamide adenine dinucleotide - reduced + Propanoyl-CoA  (cytosol)

11. O succinylhomoserine lyase  methanethiol (SHSL3), EC 4.2.99.9
   O-Succinyl-L-homoserine + Methanethiol → H+ + L-Methionine + Succinate  (cytosol)

12. L methionine S oxide reductase  H2O2 (METSR_S2)
   Hydrogen peroxide + L-Methionine → H2O + L Methionine S oxide  (cytosol)
   Genes: WP_080809224.1

13. L methionine S oxide reductase  trdrd (METSR_S1), EC 1.8.4.13, 1.8.4.14
   Reduced thioredoxin + L Methionine S oxide → H2O + L-Methionine + Oxidized thioredoxin  (cytosol)
   Genes: WP_080809224.1

Genes: WP_080799644.1, WP_080808830.1, WP_080799440.1, WP_080805646.1, WP_080805644.1, WP_080799666.1, WP_080799615.1, WP_080809224.1, WP_080799346.1, WP_080804108.1